UMP biosynthesis via de novo pathway in Lactobacillus iners DSM 13335

Class: Pyrimidine metabolism. Proteins placed by automatic annotation (unreviewed entries).

Sub-pathway: (S)-dihydroorotate from bicarbonate
Step 1 of 3: carbamoyl-phosphate synthase (glutamine-hydrolyzing) (EC 6.3.5.5); glutaminase (EC 3.5.1.2). Genes: carA (HMPREF0520_0833, C8PCL3)
  hydrogencarbonate + L-glutamine + 2 ATP + H2O = carbamoyl phosphate + L-glutamate + 2 ADP + phosphate + 2 H(+) [RHEA:18633]
  L-glutamine + H2O = L-glutamate + NH4(+) [RHEA:15889]
Step 1 of 3: carbamoyl-phosphate synthase (glutamine-hydrolyzing) (EC 6.3.5.5); carbamoyl-phosphate synthase (ammonia) (EC 6.3.4.16). Genes: HMPREF0520_0140 (C8PAM0), carB (HMPREF0520_0832, C8PCL2)
  hydrogencarbonate + L-glutamine + 2 ATP + H2O = carbamoyl phosphate + L-glutamate + 2 ADP + phosphate + 2 H(+) [RHEA:18633]
  hydrogencarbonate + NH4(+) + 2 ATP = carbamoyl phosphate + 2 ADP + phosphate + 2 H(+) [RHEA:18029]
Step 2 of 3: aspartate carbamoyltransferase (EC 2.1.3.2). Genes: pyrB (HMPREF0520_0835, C8PCL5)
  carbamoyl phosphate + L-aspartate = N-carbamoyl-L-aspartate + phosphate + H(+) [RHEA:20013]
Step 3 of 3: dihydroorotase (EC 3.5.2.3). Genes: pyrC (HMPREF0520_0834, C8PCL4)
  (S)-dihydroorotate + H2O = N-carbamoyl-L-aspartate + H(+) [RHEA:24296]

Sub-pathway: UMP from orotate
Step 1 of 2: orotate phosphoribosyltransferase (EC 2.4.2.10). Genes: pyrE (HMPREF0520_0840, C8PCM0)
  orotidine 5'-phosphate + diphosphate = orotate + 5-phospho-alpha-D-ribose 1-diphosphate [RHEA:10380]
Step 2 of 2: orotidine-5'-phosphate decarboxylase (EC 4.1.1.23). Genes: pyrF (HMPREF0520_0839, C8PCL9)
  orotidine 5'-phosphate + H(+) = UMP + CO2 [RHEA:11596]

Not placed at a step:
Member: dihydroorotate oxidase (fumarate) (EC 1.3.98.1). Genes: pyrD (HMPREF0520_0837, C8PCL7)
  (S)-dihydroorotate + fumarate = orotate + succinate [RHEA:30059]
  (S)-dihydroorotate + A = orotate + AH2 [RHEA:18073]
